UMP biosynthesis via de novo pathway in Ignicoccus islandicus DSM 13165

Class: Pyrimidine metabolism. Proteins placed by automatic annotation (unreviewed entries).

Sub-pathway: (S)-dihydroorotate from bicarbonate
Step 1 of 3: carbamoyl-phosphate synthase (glutamine-hydrolyzing) (EC 6.3.5.5); glutaminase (EC 3.5.1.2). Genes: carA (EYM_04720, A0A0U2M9Q9)
  hydrogencarbonate + L-glutamine + 2 ATP + H2O = carbamoyl phosphate + L-glutamate + 2 ADP + phosphate + 2 H(+) [RHEA:18633]
  L-glutamine + H2O = L-glutamate + NH4(+) [RHEA:15889]
Step 2 of 3: aspartate carbamoyltransferase (EC 2.1.3.2). Genes: pyrB (EYM_04175, A0A0U3FQJ1)
  carbamoyl phosphate + L-aspartate = N-carbamoyl-L-aspartate + phosphate + H(+) [RHEA:20013]

Sub-pathway: UMP from orotate
Step 1 of 2: orotate phosphoribosyltransferase (EC 2.4.2.10). Genes: pyrE (EYM_05245, A0A0U3DWH0)
  orotidine 5'-phosphate + diphosphate = orotate + 5-phospho-alpha-D-ribose 1-diphosphate [RHEA:10380]

Not placed at a step:
Member. Genes: pyrD (EYM_00095, A0A0U3F6T1)
  (S)-dihydroorotate + A = orotate + AH2 [RHEA:18073]
Other members. Genes: EYM_06075 (A0A0U3EBS0)
